Purine nucleoside salvage in Nonomuraea muscovyensis

Class: Purine metabolism. Proteins placed by automatic annotation (unreviewed entries).

Member: purine-nucleoside phosphorylase (EC 2.4.2.1). Genes: FHU36_001708 (A0A7X0EXB6)
  a purine D-ribonucleoside + phosphate = a purine nucleobase + alpha-D-ribose 1-phosphate [RHEA:19805]
Member: purine-nucleoside phosphorylase (EC 2.4.2.1). Genes: FHU36_007201 (A0A7X0F260)
  a purine 2'-deoxy-D-ribonucleoside + phosphate = a purine nucleobase + 2-deoxy-alpha-D-ribose 1-phosphate [RHEA:36431]
